Nitrotoluene degradation in unclassified Prevotella (metagenomic species pangenome msp_1994)
Subsystem of Gut microbiome atlas model msp_1994, a genome-scale metabolic model of unclassified Prevotella (metagenomic species pangenome msp_1994). It holds 3 reactions.
The model file names no subsystems; reactions are grouped by the subsystem or pathway that their identifiers have in BiGG, VMH, KEGG or MetaCyc, so a group may be only a fragment of its pathway.

- 2 NADPH + 2 H+ + Trinitrotoluene => H2O + 2 NADP + 4-Hydroxylamino-2,6-dinitrotoluene in the cytosol. rxn07804 (EC 1.-.-.-), no gene assigned.
- 2 NADH + 2 H+ + Trinitrotoluene => H2O + 2 NAD + 4-Hydroxylamino-2,6-dinitrotoluene in the cytosol. rxn07807 (EC 1.-.-.-), no gene assigned.
- 2 NADH + 2 H+ + Trinitrotoluene <=> H2O + 2 NAD + 2-Hydroxylamino-4,6-dinitrotoluene in the cytosol. rxn07832 (EC 1.-.-.-), no gene assigned.